One subsystem of AGORA2 Eisenbergiella tayi NML110678, a genome-scale metabolic model of Eisenbergiella tayi NML110678, version 2.01: 97 reactions and 19 genes.

1. 3-oxoacyl-[acyl-carrier-protein] synthase (n-C10:0), EC 2.3.1.41
   H+ + Malonyl-[acyl-carrier protein] + Octanoyl-ACP (n-C8:0ACP) → 3-Oxodecanoyl-[acyl-carrier protein] + acyl carrier protein + CO2  (cytosol)
   Genes: BEI60_RS00270 and BEI60_RS00285

2. 3-oxoacyl-[acyl-carrier-protein] reductase (n-C10:0), EC 1.1.1.100
   3-Oxodecanoyl-[acyl-carrier protein] + H+ + NADPH ⇌ (R)-3-Hydroxydecanoyl-[acyl-carrier protein] + NADP+  (cytosol)
   Genes: BEI60_RS05615 or BEI60_RS29670 or BEI60_RS11040 or BEI60_RS10740 or BEI60_RS31915 or BEI60_RS24165 or BEI60_RS24790 or BEI60_RS03665 or BEI60_RS26560 or BEI60_RS17460 or BEI60_RS00290 or BEI60_RS00235

3. 10-methyl-undecanoyl-ACPmalonyl-[acyl-carrier-protein] C-acyltransferase (decarboxylating), EC 2.3.1.41
   10-methyl-undecanoyl-ACP + H+ + Malonyl-[acyl-carrier protein] → 12-methyl-3-oxo-tridecanoyl-ACP + acyl carrier protein + CO2  (cytosol)
   Genes: BEI60_RS00270 and BEI60_RS00285

4. 12-methyl-3-oxo-tridecanoyl-ACPNADP+ oxidoreductase, EC 1.1.1.100
   12-methyl-3-oxo-tridecanoyl-ACP + H+ + NADPH ⇌ 12-methyl-3-hydroxy-tridecanoyl-ACP + NADP+  (cytosol)
   Genes: BEI60_RS00235 or BEI60_RS17460 or BEI60_RS00290 or BEI60_RS03665 or BEI60_RS26560 or BEI60_RS24165 or BEI60_RS24790 or BEI60_RS10740 or BEI60_RS11040 or BEI60_RS31915 or BEI60_RS29670 or BEI60_RS05615

5. 3-oxoacyl-[acyl-carrier-protein] synthase (n-C12:0), EC 2.3.1.41
   Decanoyl-ACP (n-C10:0ACP) + H+ + Malonyl-[acyl-carrier protein] → 3-Oxododecanoyl-[acyl-carrier protein] + acyl carrier protein + CO2  (cytosol)
   Genes: BEI60_RS00270 and BEI60_RS00285

6. 3-oxoacyl-[acyl-carrier-protein] reductase (n-C12:0), EC 1.1.1.100
   3-Oxododecanoyl-[acyl-carrier protein] + H+ + NADPH ⇌ (R)-3-Hydroxydodecanoyl-[acyl-carrier protein] + NADP+  (cytosol)
   Genes: BEI60_RS24165 or BEI60_RS24790 or BEI60_RS11040 or BEI60_RS10740 or BEI60_RS31915 or BEI60_RS00290 or BEI60_RS17460 or BEI60_RS00235 or BEI60_RS03665 or BEI60_RS26560 or BEI60_RS05615 or BEI60_RS29670

7. 12-methyl-tridecanoyl-ACPmalonyl-[acyl-carrier-protein] C-acyltransferase (decarboxylating), EC 2.3.1.41
   12-methyl-tridecanoyl-ACP + H+ + Malonyl-[acyl-carrier protein] → 14-methyl-3-oxo-pentadecanoyl-ACP + acyl carrier protein + CO2  (cytosol)
   Genes: BEI60_RS00285 and BEI60_RS00270

8. 14-methyl-3-oxo-pentadecanoyl-ACPNADP+ oxidoreductase, EC 1.1.1.100
   14-methyl-3-oxo-pentadecanoyl-ACP + H+ + NADPH ⇌ 14-methyl-3-hydroxy-pentadecanoyl-ACP + NADP+  (cytosol)
   Genes: BEI60_RS29670 or BEI60_RS05615 or BEI60_RS24165 or BEI60_RS24790 or BEI60_RS11040 or BEI60_RS10740 or BEI60_RS31915 or BEI60_RS17460 or BEI60_RS00290 or BEI60_RS00235 or BEI60_RS03665 or BEI60_RS26560

9. 3-oxoacyl-[acyl-carrier-protein] synthase (n-C14:0), EC 2.3.1.41
   Dodecanoyl-ACP (n-C12:0ACP) + H+ + Malonyl-[acyl-carrier protein] → 3-Oxotetradecanoyl-[acyl-carrier protein] + acyl carrier protein + CO2  (cytosol)
   Genes: BEI60_RS00285 and BEI60_RS00270

10. 3-oxoacyl-[acyl-carrier-protein] reductase (n-C14:0), EC 1.1.1.100
   3-Oxotetradecanoyl-[acyl-carrier protein] + H+ + NADPH ⇌ (R)-3-Hydroxytetradecanoyl-[acyl-carrier protein] + NADP+  (cytosol)
   Genes: BEI60_RS31915 or BEI60_RS10740 or BEI60_RS11040 or BEI60_RS24790 or BEI60_RS24165 or BEI60_RS26560 or BEI60_RS03665 or BEI60_RS00290 or BEI60_RS17460 or BEI60_RS00235 or BEI60_RS05615 or BEI60_RS29670

11. 3-oxoacyl-[acyl-carrier-protein] synthase (n-C16:0), EC 2.3.1.41
   H+ + Malonyl-[acyl-carrier protein] + Myristoyl-ACP (n-C14:0ACP) → 3-Oxohexadecanoyl-[acyl-carrier protein] + acyl carrier protein + CO2  (cytosol)
   Genes: BEI60_RS00285 and BEI60_RS00270

12. 3-oxoacyl-[acyl-carrier-protein] reductase (n-C16:0), EC 1.1.1.100
   3-Oxohexadecanoyl-[acyl-carrier protein] + H+ + NADPH ⇌ R-3-hydroxypalmitoyl-[acyl-carrier protein] + NADP+  (cytosol)
   Genes: BEI60_RS17460 or BEI60_RS00290 or BEI60_RS00235 or BEI60_RS03665 or BEI60_RS26560 or BEI60_RS24165 or BEI60_RS24790 or BEI60_RS10740 or BEI60_RS11040 or BEI60_RS31915 or BEI60_RS29670 or BEI60_RS05615

13. 3-oxoacyl-[acyl-carrier-protein] synthase (n-C18:0), EC 2.3.1.41
   H+ + Malonyl-[acyl-carrier protein] + Palmitoyl-ACP (n-C16:0ACP) → 3-Oxooctadecanoyl-[acyl-carrier protein] + acyl carrier protein + CO2  (cytosol)
   Genes: BEI60_RS00285 and BEI60_RS00270

14. 3-oxoacyl-[acyl-carrier-protein] reductase (n-C18:0), EC 1.1.1.100
   3-Oxooctadecanoyl-[acyl-carrier protein] + H+ + NADPH ⇌ (R)-3-Hydroxyoctadecanoyl-[acyl-carrier protein] + NADP+  (cytosol)
   Genes: BEI60_RS10740 or BEI60_RS11040 or BEI60_RS31915 or BEI60_RS24165 or BEI60_RS24790 or BEI60_RS03665 or BEI60_RS26560 or BEI60_RS17460 or BEI60_RS00290 or BEI60_RS00235 or BEI60_RS05615 or BEI60_RS29670

15. 2-methylpropionyl-ACPmalonyl-[acyl-carrier-protein] C-acyltransferase (decarboxylating), EC 2.3.1.41
   2-methylpropionyl-ACP,isobutyryl-ACP + H+ + Malonyl-[acyl-carrier protein] → 4-methyl-3-oxo-pentanoyl-ACP + acyl carrier protein + CO2  (cytosol)
   Genes: BEI60_RS00285 and BEI60_RS00270

16. 4-methyl-3-oxo-pentanoyl-ACPNADP+ oxidoreductase, EC 1.1.1.100
   4-methyl-3-oxo-pentanoyl-ACP + H+ + NADPH ⇌ 4-methyl-3-hydroxy-pentanoyl-ACP + NADP+  (cytosol)
   Genes: BEI60_RS03665 or BEI60_RS26560 or BEI60_RS17460 or BEI60_RS00290 or BEI60_RS00235 or BEI60_RS11040 or BEI60_RS10740 or BEI60_RS31915 or BEI60_RS24165 or BEI60_RS24790 or BEI60_RS29670 or BEI60_RS05615

17. 3-methylbutanoyl-ACPmalonyl-[acyl-carrier-protein] C-acyltransferase (decarboxylating), EC 2.3.1.41
   3-methylbutanoyl-ACP,isovaleryl-ACP + H+ + Malonyl-[acyl-carrier protein] → 5-methyl-3-oxo-hexanoyl-ACP + acyl carrier protein + CO2  (cytosol)
   Genes: BEI60_RS00285 and BEI60_RS00270

18. 5-methyl-3-oxo-hexanoyl-ACPNADP+ oxidoreductase, EC 1.1.1.100
   5-methyl-3-oxo-hexanoyl-ACP + H+ + NADPH ⇌ 5-methyl-3-hydroxy-hexanoyl-ACP + NADP+  (cytosol)
   Genes: BEI60_RS05615 or BEI60_RS29670 or BEI60_RS24790 or BEI60_RS24165 or BEI60_RS31915 or BEI60_RS10740 or BEI60_RS11040 or BEI60_RS17460 or BEI60_RS00290 or BEI60_RS00235 or BEI60_RS26560 or BEI60_RS03665

19. 5-methyl-3-hydroxy-hexanoyl-ACP hydro-lyase, EC 4.2.1.59
   5-methyl-3-hydroxy-hexanoyl-ACP → 5-methyl-trans-hex-2-enoyl-ACP + H2O  (cytosol)

20. 5mthex2eACP[c][e]:nad[c]P+ oxidoreductase (A-specific), EC 1.3.1.10
   5-methyl-trans-hex-2-enoyl-ACP + H+ + NADPH → 5-methyl-hexanoyl-ACP + NADP+  (cytosol)

21. 5-methyl-hexanoyl-ACPmalonyl-[acyl-carrier-protein] C-acyltransferase (decarboxylating), EC 2.3.1.41
   5-methyl-hexanoyl-ACP + H+ + Malonyl-[acyl-carrier protein] → 7-methyl-3-oxo-octanoyl-ACP + acyl carrier protein + CO2  (cytosol)
   Genes: BEI60_RS00285 and BEI60_RS00270

22. 7-methyl-3-oxo-octanoyl-ACPNADP+ oxidoreductase, EC 1.1.1.100
   7-methyl-3-oxo-octanoyl-ACP + H+ + NADPH ⇌ 7-methyl-3-hydroxy-octanoyl-ACP + NADP+  (cytosol)
   Genes: BEI60_RS29670 or BEI60_RS05615 or BEI60_RS17460 or BEI60_RS00290 or BEI60_RS00235 or BEI60_RS03665 or BEI60_RS26560 or BEI60_RS24165 or BEI60_RS24790 or BEI60_RS11040 or BEI60_RS10740 or BEI60_RS31915

23. 7-methyl-3-hydroxy-octanoyl-ACP hydro-lyase, EC 4.2.1.59
   7-methyl-3-hydroxy-octanoyl-ACP → 7-methyl-trans-oct-2-enoyl-ACP + H2O  (cytosol)

24. 7mtoct2eACP[c][e]:nad[c]P+ oxidoreductase (A-specific), EC 1.3.1.10
   7-methyl-trans-oct-2-enoyl-ACP + H+ + NADPH → 7-methyl-octanoyl-ACP + NADP+  (cytosol)

25. 7-methyl-octanoyl-ACPmalonyl-[acyl-carrier-protein] C-acyltransferase (decarboxylating), EC 2.3.1.41
   7-methyl-octanoyl-ACP + H+ + Malonyl-[acyl-carrier protein] → 9-methyl-3-oxo-decanoyl-ACP + acyl carrier protein + CO2  (cytosol)
   Genes: BEI60_RS00270 and BEI60_RS00285

26. 9-methyl-3-oxo-decanoyl-ACPNADP+ oxidoreductase, EC 1.1.1.100
   9-methyl-3-oxo-decanoyl-ACP + H+ + NADPH ⇌ 9-methyl-3-hydroxy-decanoyl-ACP + NADP+  (cytosol)
   Genes: BEI60_RS24165 or BEI60_RS24790 or BEI60_RS11040 or BEI60_RS10740 or BEI60_RS31915 or BEI60_RS17460 or BEI60_RS00235 or BEI60_RS00290 or BEI60_RS03665 or BEI60_RS26560 or BEI60_RS05615 or BEI60_RS29670

27. 9-methyl-3-hydroxy-decanoyl-ACP hydro-lyase, EC 4.2.1.59
   9-methyl-3-hydroxy-decanoyl-ACP → 9-methyl-trans-dec-2-enoyl-ACP + H2O  (cytosol)

28. 9-methyl-trans-dec-2-enoyl-ACPNAD+ oxidoreductase (A-specific), EC 1.3.1.9
   9-methyl-trans-dec-2-enoyl-ACP + H+ + NADH → 9-methyl-decanoyl-ACP + NAD+  (cytosol)

29. 9-methyl-decanoyl-ACPmalonyl-[acyl-carrier-protein] C-acyltransferase (decarboxylating), EC 2.3.1.41
   9-methyl-decanoyl-ACP + H+ + Malonyl-[acyl-carrier protein] → 11-methyl-3-oxo-dodecanoyl-ACP + acyl carrier protein + CO2  (cytosol)
   Genes: BEI60_RS00270 and BEI60_RS00285

30. 11-methyl-3-oxo-dodecanoyl-ACPNADP+ oxidoreductase, EC 1.1.1.100
   11-methyl-3-oxo-dodecanoyl-ACP + H+ + NADPH ⇌ 11-methyl-3-hydroxy-dodecanoyl-ACP + NADP+  (cytosol)
   Genes: BEI60_RS05615 or BEI60_RS29670 or BEI60_RS31915 or BEI60_RS10740 or BEI60_RS11040 or BEI60_RS24790 or BEI60_RS24165 or BEI60_RS26560 or BEI60_RS03665 or BEI60_RS17460 or BEI60_RS00235 or BEI60_RS00290

31. 11-methyl-3-hydroxy-dodecanoyl-ACP hydro-lyase, EC 4.2.1.59
   11-methyl-3-hydroxy-dodecanoyl-ACP → 11-methyl-trans-dodec-2-enoyl-ACP + H2O  (cytosol)

32. 11-methyl-trans-dodec-2-enoyl-ACPNAD+ oxidoreductase (A-specific), EC 1.3.1.9
   11-methyl-trans-dodec-2-enoyl-ACP + H+ + NADH → 11-methyl-dodecanoyl-ACP + NAD+  (cytosol)

33. 11-methyl-dodecanoyl-ACPmalonyl-[acyl-carrier-protein] C-acyltransferase (decarboxylating), EC 2.3.1.41
   11-methyl-dodecanoyl-ACP + H+ + Malonyl-[acyl-carrier protein] → 13-methyl-3-oxo-tetra-decanoyl-ACP + acyl carrier protein + CO2  (cytosol)
   Genes: BEI60_RS00270 and BEI60_RS00285

34. 13-methyl-3-oxo-tetra-decanoyl-ACPNADP+ oxidoreductase, EC 1.1.1.100
   13-methyl-3-oxo-tetra-decanoyl-ACP + H+ + NADPH ⇌ 13-methyl-3-hydroxy-tetra-decanoyl-ACP + NADP+  (cytosol)
   Genes: BEI60_RS05615 or BEI60_RS29670 or BEI60_RS11040 or BEI60_RS10740 or BEI60_RS31915 or BEI60_RS24165 or BEI60_RS24790 or BEI60_RS03665 or BEI60_RS26560 or BEI60_RS00235 or BEI60_RS17460 or BEI60_RS00290

35. 13-methyl-3-hydroxy-tetra-decanoyl-ACP hydro-lyase, EC 4.2.1.59
   13-methyl-3-hydroxy-tetra-decanoyl-ACP → 13-methyl-trans-tetra-dec-2-enoyl-ACP + H2O  (cytosol)

36. 13-methyl-trans-tetra-dec-2-enoyl-ACPNAD+ oxidoreductase (A-specific), EC 1.3.1.9
   13-methyl-trans-tetra-dec-2-enoyl-ACP + H+ + NADH → 13-methyl-tetra-decanoyl-ACP + NAD+  (cytosol)

37. 13-methyl-tetra-decanoyl-ACPmalonyl-[acyl-carrier-protein] C-acyltransferase (decarboxylating), EC 2.3.1.41
   13-methyl-tetra-decanoyl-ACP + H+ + Malonyl-[acyl-carrier protein] → 15-methyl-3-oxo-hexa-decanoyl-ACP + acyl carrier protein + CO2  (cytosol)
   Genes: BEI60_RS00270 and BEI60_RS00285

38. 15-methyl-3-oxo-hexa-decanoyl-ACPNADP+ oxidoreductase, EC 1.1.1.100
   15-methyl-3-oxo-hexa-decanoyl-ACP + H+ + NADPH ⇌ 15-methyl-3-hydroxy-hexa-decanoyl-ACP + NADP+  (cytosol)
   Genes: BEI60_RS05615 or BEI60_RS29670 or BEI60_RS11040 or BEI60_RS10740 or BEI60_RS31915 or BEI60_RS24165 or BEI60_RS24790 or BEI60_RS03665 or BEI60_RS26560 or BEI60_RS17460 or BEI60_RS00235 or BEI60_RS00290

39. 15-methyl-3-hydroxy-hexa-decanoyl-ACP hydro-lyase, EC 4.2.1.59
   15-methyl-3-hydroxy-hexa-decanoyl-ACP → 15-methyl-trans-hexa-dec-2-enoyl-ACP + H2O  (cytosol)

40. 15mtpalm2eACP[c][e]:nad[c]P+ oxidoreductase (A-specific), EC 1.3.1.10
   15-methyl-trans-hexa-dec-2-enoyl-ACP + H+ + NADPH → 15-methyl-hexa-decanoyl-ACP + NADP+  (cytosol)

41. 4-methyl-3-oxo-hexanoyl-ACPmalonyl-[acyl-carrier-protein] C-acyltransferase (decarboxylating), EC 2.3.1.41
   2-methylbutanoyl-ACP,2-methylbutyryl-ACP + H+ + Malonyl-[acyl-carrier protein] → 4-methyl-3-oxo-hexanoyl-ACP + acyl carrier protein + CO2  (cytosol)
   Genes: BEI60_RS00270 and BEI60_RS00285

42. 4-methyl-3-oxo-hexanoyl-ACPNADP+ oxidoreductase, EC 1.1.1.100
   4-methyl-3-oxo-hexanoyl-ACP + H+ + NADPH ⇌ 4-methyl-3-hydroxy-hexanoyl-ACP + NADP+  (cytosol)
   Genes: BEI60_RS29670 or BEI60_RS05615 or BEI60_RS17460 or BEI60_RS00290 or BEI60_RS00235 or BEI60_RS26560 or BEI60_RS03665 or BEI60_RS24790 or BEI60_RS24165 or BEI60_RS31915 or BEI60_RS10740 or BEI60_RS11040

43. 4-methyl-3-hydroxy-hexanoyl-ACP hydro-lyase, EC 4.2.1.59
   4-methyl-3-hydroxy-hexanoyl-ACP → 4-methyl-trans-hex-2-enoyl-ACP + H2O  (cytosol)

44. 4mthex2eACP[c][e]:nad[c]P+ oxidoreductase (A-specific), EC 1.3.1.10
   4-methyl-trans-hex-2-enoyl-ACP + H+ + NADPH → 4-methyl-hexanoyl-ACP + NADP+  (cytosol)

45. 4-methyl-hexanoyl-ACPmalonyl-[acyl-carrier-protein] C-acyltransferase (decarboxylating), EC 2.3.1.41
   4-methyl-hexanoyl-ACP + H+ + Malonyl-[acyl-carrier protein] → 6-methyl-3-oxo-octanoyl-ACP + acyl carrier protein + CO2  (cytosol)
   Genes: BEI60_RS00285 and BEI60_RS00270

46. 6-methyl-3-oxo-octanoyl-ACPNADP+ oxidoreductase, EC 1.1.1.100
   6-methyl-3-oxo-octanoyl-ACP + H+ + NADPH ⇌ 6-methyl-3-hydroxy-octanoyl-ACP + NADP+  (cytosol)
   Genes: BEI60_RS24790 or BEI60_RS24165 or BEI60_RS31915 or BEI60_RS10740 or BEI60_RS11040 or BEI60_RS17460 or BEI60_RS00290 or BEI60_RS00235 or BEI60_RS26560 or BEI60_RS03665 or BEI60_RS29670 or BEI60_RS05615

47. 6-methyl-3-hydroxy-octanoyl-ACP hydro-lyase, EC 4.2.1.59
   6-methyl-3-hydroxy-octanoyl-ACP → 6-methyl-trans-oct-2-enoyl-ACP + H2O  (cytosol)

48. 6-methyl-trans-oct-2-enoyl-ACPNAD+ oxidoreductase (A-specific), EC 1.3.1.9
   6-methyl-trans-oct-2-enoyl-ACP + H+ + NADH → 6-methyl-octanoyl-ACP + NAD+  (cytosol)

49. 6-methyl-octanoyl-ACPmalonyl-[acyl-carrier-protein] C-acyltransferase (decarboxylating), EC 2.3.1.41
   6-methyl-octanoyl-ACP + H+ + Malonyl-[acyl-carrier protein] → 8-methyl-3-oxo-decanoyl-ACP + acyl carrier protein + CO2  (cytosol)
   Genes: BEI60_RS00270 and BEI60_RS00285

50. 8-methyl-3-oxo-decanoyl-ACPNADP+ oxidoreductase, EC 1.1.1.100
   8-methyl-3-oxo-decanoyl-ACP + H+ + NADPH ⇌ 8-methyl-3-hydroxy-decanoyl-ACP + NADP+  (cytosol)
   Genes: BEI60_RS05615 or BEI60_RS29670 or BEI60_RS03665 or BEI60_RS26560 or BEI60_RS17460 or BEI60_RS00290 or BEI60_RS00235 or BEI60_RS11040 or BEI60_RS10740 or BEI60_RS31915 or BEI60_RS24165 or BEI60_RS24790

51. 8-methyl-3-hydroxy-decanoyl-ACP hydro-lyase, EC 4.2.1.59
   8-methyl-3-hydroxy-decanoyl-ACP → 8-methyl-trans-dec-2-enoyl-ACP + H2O  (cytosol)

52. 8-methyl-trans-dec-2-enoyl-ACPNAD+ oxidoreductase (A-specific), EC 1.3.1.9
   8-methyl-trans-dec-2-enoyl-ACP + H+ + NADH → 8-methyl-decanoyl-ACP + NAD+  (cytosol)

53. 8-methyl-decanoyl-ACPmalonyl-[acyl-carrier-protein] C-acyltransferase (decarboxylating), EC 2.3.1.41
   8-methyl-decanoyl-ACP + H+ + Malonyl-[acyl-carrier protein] → 10-methyl-3-oxo-dodecanoyl-ACP + acyl carrier protein + CO2  (cytosol)
   Genes: BEI60_RS00285 and BEI60_RS00270

54. 10-methyl-3-oxo-dodecanoyl-ACPNADP+ oxidoreductase, EC 1.1.1.100
   10-methyl-3-oxo-dodecanoyl-ACP + H+ + NADPH ⇌ 10-methyl-3-hydroxy-dodecanoyl-ACP + NADP+  (cytosol)
   Genes: BEI60_RS03665 or BEI60_RS26560 or BEI60_RS17460 or BEI60_RS00290 or BEI60_RS00235 or BEI60_RS11040 or BEI60_RS10740 or BEI60_RS31915 or BEI60_RS24165 or BEI60_RS24790 or BEI60_RS29670 or BEI60_RS05615

55. 10-methyl-3-hydroxy-dodecanoyl-ACP hydro-lyase, EC 4.2.1.59
   10-methyl-3-hydroxy-dodecanoyl-ACP → 10-methyl-trans-dodec-2-enoyl-ACP + H2O  (cytosol)

56. 10mtddec2eACP[c][e]:nad[c]P+ oxidoreductase (A-specific), EC 1.3.1.10
   10-methyl-trans-dodec-2-enoyl-ACP + H+ + NADPH → 10-methyl-dodecanoyl-ACP + NADP+  (cytosol)

57. 10-methyl-dodecanoyl-ACPmalonyl-[acyl-carrier-protein] C-acyltransferase (decarboxylating), EC 2.3.1.41
   10-methyl-dodecanoyl-ACP + H+ + Malonyl-[acyl-carrier protein] → 12-methyl-3-oxo-tetra-decanoyl-ACP + acyl carrier protein + CO2  (cytosol)
   Genes: BEI60_RS00270 and BEI60_RS00285

58. 12-methyl-3-oxo-tetra-decanoyl-ACPNADP+ oxidoreductase, EC 1.1.1.100
   12-methyl-3-oxo-tetra-decanoyl-ACP + H+ + NADPH ⇌ 12-methyl-3-hydroxy-tetra-decanoyl-ACP + NADP+  (cytosol)
   Genes: BEI60_RS00235 or BEI60_RS17460 or BEI60_RS00290 or BEI60_RS26560 or BEI60_RS03665 or BEI60_RS24790 or BEI60_RS24165 or BEI60_RS31915 or BEI60_RS10740 or BEI60_RS11040 or BEI60_RS29670 or BEI60_RS05615

59. 12-methyl-3-hydroxy-tetra-decanoyl-ACP hydro-lyase, EC 4.2.1.59
   12-methyl-3-hydroxy-tetra-decanoyl-ACP → 12-methyl-trans-tetra-dec-2-enoyl-ACP + H2O  (cytosol)

60. 12-methyl-trans-tetra-dec-2-enoyl-ACPNAD+ oxidoreductase (A-specific), EC 1.3.1.9
   12-methyl-trans-tetra-dec-2-enoyl-ACP + H+ + NADH → 12-methyl-tetra-decanoyl-ACP + NAD+  (cytosol)

61. 12-methyl-tetra-decanoyl-ACPmalonyl-[acyl-carrier-protein] C-acyltransferase (decarboxylating), EC 2.3.1.41
   12-methyl-tetra-decanoyl-ACP + H+ + Malonyl-[acyl-carrier protein] → 14-methyl-3-oxo-hexa-decanoyl-ACP + acyl carrier protein + CO2  (cytosol)
   Genes: BEI60_RS00285 and BEI60_RS00270

62. 14-methyl-3-oxo-hexa-decanoyl-ACPNADP+ oxidoreductase, EC 1.1.1.100
   14-methyl-3-oxo-hexa-decanoyl-ACP + H+ + NADPH ⇌ 14-methyl-3-hydroxy-hexa-decanoyl-ACP + NADP+  (cytosol)
   Genes: BEI60_RS00235 or BEI60_RS17460 or BEI60_RS00290 or BEI60_RS03665 or BEI60_RS26560 or BEI60_RS24165 or BEI60_RS24790 or BEI60_RS10740 or BEI60_RS11040 or BEI60_RS31915 or BEI60_RS29670 or BEI60_RS05615

63. 14-methyl-3-hydroxy-hexa-decanoyl-ACP hydro-lyase, EC 4.2.1.59
   14-methyl-3-hydroxy-hexa-decanoyl-ACP → 14-methyl-trans-hexa-dec-2-enoyl-ACP + H2O  (cytosol)

64. 14mtpalm2eACP[c][e]:nad[c]P+ oxidoreductase (A-specific), EC 1.3.1.10
   14-methyl-trans-hexa-dec-2-enoyl-ACP + H+ + NADPH → 14-methyl-hexa-decanoyl-ACP + NADP+  (cytosol)

65. 4-methyl-pentanoyl-ACPmalonyl-[acyl-carrier-protein] C-acyltransferase (decarboxylating), EC 2.3.1.41
   4-methyl-pentanoyl-ACP + H+ + Malonyl-[acyl-carrier protein] → 6-methyl-3-oxo-heptanoyl-ACP + acyl carrier protein + CO2  (cytosol)
   Genes: BEI60_RS00285 and BEI60_RS00270

66. 6-methyl-3-oxo-heptanoyl-ACPNADP+ oxidoreductase, EC 1.1.1.100
   6-methyl-3-oxo-heptanoyl-ACP + H+ + NADPH ⇌ 6-methyl-3-hydroxy-heptanoyl-ACP + NADP+  (cytosol)
   Genes: BEI60_RS05615 or BEI60_RS29670 or BEI60_RS31915 or BEI60_RS10740 or BEI60_RS11040 or BEI60_RS24790 or BEI60_RS24165 or BEI60_RS26560 or BEI60_RS03665 or BEI60_RS17460 or BEI60_RS00290 or BEI60_RS00235

67. 3-oxoacyl-[acyl-carrier-protein] synthase (n-C6:0), EC 2.3.1.41
   Butyryl-ACP (n-C4:0ACP) + H+ + Malonyl-[acyl-carrier protein] → 3-Oxohexanoyl-[acyl-carrier protein] + acyl carrier protein + CO2  (cytosol)
   Genes: BEI60_RS00285 and BEI60_RS00270

68. 3-oxoacyl-[acyl-carrier-protein] reductase (n-C6:0), EC 1.1.1.100
   3-Oxohexanoyl-[acyl-carrier protein] + H+ + NADPH ⇌ (R)-3-Hydroxyhexanoyl-[acyl-carrier protein] + NADP+  (cytosol)
   Genes: BEI60_RS17460 or BEI60_RS00290 or BEI60_RS00235 or BEI60_RS26560 or BEI60_RS03665 or BEI60_RS24790 or BEI60_RS24165 or BEI60_RS31915 or BEI60_RS10740 or BEI60_RS11040 or BEI60_RS05615 or BEI60_RS29670

69. 6-methyl-heptanoyl-ACPmalonyl-[acyl-carrier-protein] C-acyltransferase (decarboxylating), EC 2.3.1.41
   6-methyl-heptanoyl-ACP + H+ + Malonyl-[acyl-carrier protein] → 8-methyl-3-oxo-nonanoyl-ACP + acyl carrier protein + CO2  (cytosol)
   Genes: BEI60_RS00270 and BEI60_RS00285

70. 8-methyl-3-oxo-nonanoyl-ACPNADP+ oxidoreductase, EC 1.1.1.100
   8-methyl-3-oxo-nonanoyl-ACP + H+ + NADPH ⇌ 8-methyl-3-hydroxy-nonanoyl-ACP + NADP+  (cytosol)
   Genes: BEI60_RS03665 or BEI60_RS26560 or BEI60_RS00235 or BEI60_RS17460 or BEI60_RS00290 or BEI60_RS10740 or BEI60_RS11040 or BEI60_RS31915 or BEI60_RS24165 or BEI60_RS24790 or BEI60_RS29670 or BEI60_RS05615

71. 3-oxoacyl-[acyl-carrier-protein] synthase (n-C8:0), EC 2.3.1.41
   H+ + Hexanoyl-ACP (n-C6:0ACP) + Malonyl-[acyl-carrier protein] → 3-Oxooctanoyl-[acyl-carrier protein] + acyl carrier protein + CO2  (cytosol)
   Genes: BEI60_RS00270 and BEI60_RS00285

72. 3-oxoacyl-[acyl-carrier-protein] reductase (n-C8:0), EC 1.1.1.100
   3-Oxooctanoyl-[acyl-carrier protein] + H+ + NADPH ⇌ (R)-3-Hydroxyoctanoyl-[acyl-carrier protein] + NADP+  (cytosol)
   Genes: BEI60_RS26560 or BEI60_RS03665 or BEI60_RS17460 or BEI60_RS00290 or BEI60_RS00235 or BEI60_RS31915 or BEI60_RS10740 or BEI60_RS11040 or BEI60_RS24790 or BEI60_RS24165 or BEI60_RS05615 or BEI60_RS29670

73. 8-methyl-nonanoyl-ACPmalonyl-[acyl-carrier-protein] C-acyltransferase (decarboxylating), EC 2.3.1.41
   8-methyl-nonanoyl-ACP + H+ + Malonyl-[acyl-carrier protein] → 10-methyl-3-oxo-undecanoyl-ACP + acyl carrier protein + CO2  (cytosol)
   Genes: BEI60_RS00270 and BEI60_RS00285

74. 10-methyl-3-oxo-undecanoyl-ACPNADP+ oxidoreductase, EC 1.1.1.100
   10-methyl-3-oxo-undecanoyl-ACP + H+ + NADPH ⇌ 10-methyl-3-hydroxy-undecanoyl-ACP + NADP+  (cytosol)
   Genes: BEI60_RS26560 or BEI60_RS03665 or BEI60_RS17460 or BEI60_RS00290 or BEI60_RS00235 or BEI60_RS31915 or BEI60_RS11040 or BEI60_RS10740 or BEI60_RS24790 or BEI60_RS24165 or BEI60_RS05615 or BEI60_RS29670

75. 3-hydroxyacyl-CoA ((R)-3-hydroxybutanoyl-CoA), EC 4.2.1.55
   (R)-3-hydroxybutanoyl-CoA(4-) ⇌ crotonoyl-CoA(4-) + H2O  (cytosol)
   Genes: BEI60_RS05425

76. Fatty-Acid- Coenzyme A Ligase (Tetradecanoate), EC 6.2.1.3
   ATP + CoA + tetradecanoate (n-C14:0) → AMP + Diphosphate + Tetradecanoyl-CoA (n-C14:0CoA)  (cytosol)
   Genes: BEI60_RS10290 or BEI60_RS10305 or BEI60_RS16655

77. C160 Fatty Acid Activation, EC 6.2.1.3
   ATP + CoA + Hexadecanoate (n-C16:0) → AMP + Palmitoyl-CoA (n-C16:0CoA) + Diphosphate  (cytosol)
   Genes: BEI60_RS10290 or BEI60_RS16655 or BEI60_RS10305

78. Fatty-Acid- Coenzyme A Ligase (Hexadecenoate)
   ATP + CoA + Hexadecenoate (n-C16:1) ⇌ AMP + Hexadecenoyl-CoA (n-C16:1CoA) + Diphosphate  (cytosol)
   Genes: BEI60_RS10305 or BEI60_RS16655 or BEI60_RS10290

79. C180 Fatty Acid Activation, EC 6.2.1.3
   ATP + CoA + octadecanoate (n-C18:0) → AMP + Diphosphate + Stearoyl-CoA (n-C18:0CoA)  (cytosol)
   Genes: BEI60_RS16655 or BEI60_RS10305 or BEI60_RS10290

80. C181 Fatty Acid Activation, EC 6.2.1.3
   ATP + CoA + octadecenoate (n-C18:1) → AMP + Octadecenoyl-CoA (n-C18:1CoA) + Diphosphate  (cytosol)
   Genes: BEI60_RS10290 or BEI60_RS10305 or BEI60_RS16655

81. fatty-acid--CoA ligase (ANTEISO15), EC 6.2.1.3
   ATP + CoA + Fatty acid (Anteiso-C15:0) ⇌ fa4coa,Anteiso-C15:0 CoA Anteisopentadecanoyl-CoA + AMP + Diphosphate  (cytosol)
   Genes: BEI60_RS16655 or BEI60_RS10305 or BEI60_RS10290

82. fatty-acid--CoA ligase (ANTEISO17), EC 6.2.1.3
   ATP + CoA + Fatty acid (Anteiso-C17:0) ⇌ fa12coa,Anteiso-C17:0 CoA Anteisoheptadecanoyl-CoA + AMP + Diphosphate  (cytosol)
   Genes: BEI60_RS10290 or BEI60_RS16655 or BEI60_RS10305

83. fatty-acid--CoA ligase (ISO14), EC 6.2.1.3
   ATP + CoA + Fatty acid (Iso-C14:0) ⇌ AMP + fa1coa,Iso-C14:0 CoA Isotetradecanoyl-CoA + Diphosphate  (cytosol)
   Genes: BEI60_RS16655 or BEI60_RS10305 or BEI60_RS10290

84. fatty-acid--CoA ligase (ISO15), EC 6.2.1.3
   ATP + CoA + Fatty acid (Iso-C15:0) ⇌ AMP + fa3coa,Iso-C15:0 CoA Isopentadecanoyl-CoA + Diphosphate  (cytosol)
   Genes: BEI60_RS10305 or BEI60_RS16655 or BEI60_RS10290

85. fatty-acid--CoA ligase (ISO16), EC 6.2.1.3
   ATP + CoA + Fatty acid (iso-C16:0) ⇌ AMP + fa6coa,Iso-C16:0 CoA Isohexadecanoyl-CoA + Diphosphate  (cytosol)
   Genes: BEI60_RS10290 or BEI60_RS10305 or BEI60_RS16655

86. fatty-acid--CoA ligase (ISO17), EC 6.2.1.3
   ATP + CoA + Fatty acid (Iso-C17:0) ⇌ AMP + fa11coa, Iso-C17:0 CoA Isoheptadecanoyl-CoA + Diphosphate  (cytosol)
   Genes: BEI60_RS10290 or BEI60_RS16655 or BEI60_RS10305

87. 3-hydroxyacyl-CoA dehydrogenase (acetoacetyl-CoA), EC 1.1.1.35
   Acetoacetyl-CoA + H+ + NADH ⇌ (S)-3-hydroxybutanoyl-CoA(4-) + NAD+  (cytosol)
   Genes: unknown gene and BEI60_RS05420

88. 3-hydroxyacyl-CoA dehydrogenase (3-oxohexanoyl-CoA), EC 1.1.1.35
   3-Oxohexanoyl-CoA + H+ + NADH ⇌ (S)-3-Hydroxyhexanoyl-CoA + NAD+  (cytosol)
   Genes: BEI60_RS05420 and unknown gene

89. 3-hydroxyacyl-CoA dehydrogenase (3-oxooctanoyl-CoA), EC 1.1.1.35
   3-Oxooctanoyl-CoA + H+ + NADH ⇌ (S)-3-Hydroxyoctanoyl-CoA + NAD+  (cytosol)
   Genes: unknown gene and BEI60_RS05420

90. 3-hydroxyacyl-CoA dehydrogenase (3-oxodecanoyl-CoA), EC 1.1.1.35
   3-Oxodecanoyl-CoA + H+ + NADH ⇌ (S)-3-Hydroxydecanoyl-CoA + NAD+  (cytosol)
   Genes: BEI60_RS05420 and unknown gene

91. 3-hydroxyacyl-CoA dehydrogenase (3-oxododecanoyl-CoA), EC 1.1.1.35
   3-Oxododecanoyl-CoA + H+ + NADH ⇌ (S)-3-Hydroxydodecanoyl-CoA + NAD+  (cytosol)
   Genes: BEI60_RS05420 and unknown gene

92. 3-hydroxyacyl-CoA dehydrogenase (3-oxotetradecanoyl-CoA), EC 1.1.1.35
   3-Oxotetradecanoyl-CoA + H+ + NADH ⇌ (S)-3-Hydroxytetradecanoyl-CoA + NAD+  (cytosol)
   Genes: BEI60_RS05420 and unknown gene

93. 3-hydroxyacyl-CoA dehydrogenase (3-oxohexadecanoyl-CoA), EC 1.1.1.35
   3-oxopalmitoyl-CoA(4-) + H+ + NADH ⇌ (S)-3-Hydroxyhexadecanoyl-CoA + NAD+  (cytosol)
   Genes: BEI60_RS05420 and unknown gene

94. 3-hydroxyacyl-CoA dehydrogenase (2-Methylacetoacetyl-CoA), EC 1.1.1.35
   (2S,3S)-3-hydroxy-2-methylbutanoyl-CoA(4-) + NAD+ ⇌ 2-methylacetoacetyl-CoA(4-) + H+ + NADH  (cytosol)
   Genes: unknown gene and BEI60_RS05420

95. 3-hydroxyadipyl-CoA dehydrogenase (NADH), EC 1.1.1.35
   (3S)-3-Hydroxyadipyl-CoA + NAD+ → H+ + NADH + 3-Oxoadipyl-CoA  (cytosol)
   Genes: BEI60_RS05420 and unknown gene

96. beta-ketoacyl-ACP synthase, EC 2.3.1.41
   Acetyl-ACP + H+ + Malonyl-[acyl-carrier protein] → acyl carrier protein + Acetoacetyl-ACP + CO2  (cytosol)
   Genes: BEI60_RS00285 and BEI60_RS00270

97. 3-oxoacyl-[acyl-carrier-protein] reductase (n-C4:0), EC 1.1.1.100
   Acetoacetyl-ACP + H+ + NADPH ⇌ (3R)-3-Hydroxyacyl-[acyl-carrier protein] + NADP+  (cytosol)
   Genes: BEI60_RS24790 or BEI60_RS24165 or BEI60_RS31915 or BEI60_RS10740 or BEI60_RS11040 or BEI60_RS00235 or BEI60_RS17460 or BEI60_RS00290 or BEI60_RS26560 or BEI60_RS03665 or BEI60_RS05615 or BEI60_RS29670

Subsystem: Fatty acid synthesis